Organism: Tripterygium wilfordii
Source: MapMan bin assignment (PLAZA 5.0)

Genes assigned to this bin (3):
- TWI63G0704
- TWI31G0101
- TWI79G0941

MapMan bin: Chromatin organisation > DNA methylation > RNA-directed DNA methylation (RdDM) pathway > stabilization factor (SGS3)
Identifier: 12.5.1.3
Parent bin: Chromatin organisation > DNA methylation > RNA-directed DNA methylation (RdDM) pathway
